# BMP4
Organism: Macaca mulatta

Receptors in cell-cell communication lists:
ACVR1: listed by ConnectomeDB2025; inferred from the human pair; PMID 21102460
ACVR2A: listed by ConnectomeDB2025; inferred from the human pair; PMID 28126904
BMPR1A: listed by ConnectomeDB2025; inferred from the human pair; PMID 11241215, 28126904, 8006002
BMPR1B: listed by ConnectomeDB2025; inferred from the human pair; PMID 11282024, 7811286, 8006002
BMPR2: listed by ConnectomeDB2025; inferred from the human pair; PMID 28126904, 7644468, 7673243
CDCP1: listed by ConnectomeDB2025; inferred from the human pair; PMID 31302030
HJV: listed by ConnectomeDB2025; inferred from the human pair; PMID 18326817, 23029472
MUSK: listed by ConnectomeDB2025; inferred from the human pair; PMID 27601729
RGMA: listed by ConnectomeDB2025; inferred from the human pair; PMID 23029472
RGMB: listed by ConnectomeDB2025; inferred from the human pair; PMID 15671031, 23029472